Pathway: RNA degradation - Halorarum halophilum
KEGG pathway halg03018
Organism: Halorarum halophilum (Prokaryotes > Archaea > Methanobacteriota > Halorarum)
Genes are placed on KEGG's reference pathway by orthology. The organism may not use every step.
Class: Genetic Information Processing > Folding, sorting and degradation

Genes
* eno (HUG10_04485): phosphopyruvate hydratase [K01689; EC 4.2.1.11]
* eno (HUG10_15175): phosphopyruvate hydratase [K01689; EC 4.2.1.11]
* HUG10_17195: RNB domain-containing ribonuclease [K12573; EC 3.1.13.1]
* HUG10_10605: RecQ family ATP-dependent DNA helicase [K03654; EC 5.6.2.4]
* HUG10_03770: ribonuclease J [K12574; EC 3.1.-.-]
* dnaK (HUG10_05340): molecular chaperone DnaK [K04043]
